AGORA2 Bifidobacterium longum ERR2230052: Aminosugar metabolism
Organism: Bifidobacterium longum ERR2230052
13 reactions and 12 genes.

reaction | equation | compartment | EC | gene rule | PMID
AGDC: N-Acetylglucosamine-6-Phosphate Deacetylase | N-acetyl-D-glucosamine 6-phosphate(2-) + H2O -> Acetate + D-Glucosamine 6-phosphate | cytosol | 3.5.1.25 | ERR2230052.contigs.RAST.CDS.1788 or ERR2230052.contigs.RAST.CDS.1666 | -
G6PDA: Glucosamine-6-Phosphate Deaminase | D-Glucosamine 6-phosphate + H2O -> D-Fructose 6-phosphate + Ammonium | cytosol | 3.5.99.6 | ERR2230052.contigs.RAST.CDS.1789 | -
GF6PTA: Glutamine-Fructose-6-Phosphate Transaminase | D-Fructose 6-phosphate + L-glutamine -> D-Glucosamine 6-phosphate + L-glutamate | cytosol | 2.6.1.16 | ERR2230052.contigs.RAST.CDS.1228 | -
AHEXASE3: Hexosaminidase | N,N-diacetylchitobiose + H2O <-> 2 N-acetyl-D-glucosamine | cytosol | 3.2.1.52 | ERR2230052.contigs.RAST.CDS.661 | -
AMANK: N-Acetyl-D-Mannosamine Kinase | N-acetyl-D-mannosamine + ATP -> N-acetyl-D-mannosamine 6-phosphate(2-) + ADP + H+ | cytosol | 2.7.1.60 | ERR2230052.contigs.RAST.CDS.1055 | -
HEX11: hexokinase (D-galactosamine:ATP) | ATP + D-Galactosamine -> ADP + D-galactosamine-6-phosphate | cytosol | - | - | -
GALAM6PDA: Galactosamine-6-phosphate deaminase | D-galactosamine-6-phosphate + H2O -> Ammonium + D-Tagatose 6-phosphate | cytosol | - | - | -
UAGDP: UDP-N-Acetylglucosamine Diphosphorylase | N-Acetyl-D-glucosamine 1-phosphate + H+ + UTP -> Diphosphate + UDP-N-acetyl-alpha-D-glucosamine(2-) | cytosol | 2.7.7.23 | ERR2230052.contigs.RAST.CDS.601 and ERR2230052.contigs.RAST.CDS.601 | -
UAG2E: UDP-N-acetylglucosamine 2-epimerase | UDP-N-acetyl-alpha-D-glucosamine(2-) <-> UDP-N-acetyl-D-mannosamine | cytosol | 5.1.3.14 | - | -
UACMAMAT: beta-1,4-N-acetylmannosaminyltransferase | UDP-N-acetyl-D-mannosamine + Undecaprenyl diphospho N-acetyl-glucosamine <-> N-Acetyl-beta-D-mannosaminyl-1,4-N-acetyl-D- glucosaminyldiphosphoundecaprenol + H+ + UDP | cytosol | 2.4.1.187 | - | -
UAG4E: UDP-N-Acetylglucosamine 4-Epimerase | UDP-N-acetyl-alpha-D-glucosamine(2-) <-> UDP-N-acetyl-D-galactosamine(2-) | cytosol | 5.1.3.7 | ERR2230052.contigs.RAST.CDS.1074 or ERR2230052.contigs.RAST.CDS.1102 or ERR2230052.contigs.RAST.CDS.516 | -
UAGCVT_r: UDP-N-acetylglucosamine 1-carboxyvinyltransferase (EC 2.5.1.7) | Phosphoenolpyruvate + UDP-N-acetyl-alpha-D-glucosamine(2-) <-> phosphate + UDP-N-acetyl-3-O-(1-carboxyvinyl)-D-glucosamine | cytosol | 2.5.1.7 | ERR2230052.contigs.RAST.CDS.486 | -
UDPGALM: UDPgalactopyranose mutase | UDP-D-galactose(2-) -> UDP-D-galacto-1,4-furanose | cytosol | 5.4.99.9 | ERR2230052.contigs.RAST.CDS.511 | -

Genes: ERR2230052.contigs.RAST.CDS.1788, ERR2230052.contigs.RAST.CDS.1666, ERR2230052.contigs.RAST.CDS.661, ERR2230052.contigs.RAST.CDS.1055, ERR2230052.contigs.RAST.CDS.1789, ERR2230052.contigs.RAST.CDS.1228, ERR2230052.contigs.RAST.CDS.1074, ERR2230052.contigs.RAST.CDS.1102, ERR2230052.contigs.RAST.CDS.516, ERR2230052.contigs.RAST.CDS.486, ERR2230052.contigs.RAST.CDS.601, ERR2230052.contigs.RAST.CDS.511